Methionine biosynthesis II

Organism: Capsicum annuum
Source: Plant Reactome R-CAN-1119400; GO: L-methionine biosynthetic process (GO:0071265)

Inferred computationally, by protein orthology, from the curated rice pathway; names of forms and residue numbers follow that pathway's proteins.

Part of: Amino acid biosynthesis

Steps, following the curated links (steps without a link are placed after those that make their inputs):

1. cystathionine beta-lyase
Equation: H2O + CYSTA -> L-homocysteine + NH3 + PYR
Compartment: plastid stroma
Enzyme or catalyst: aminotransferase (LOC_OS11G35040.1) [cytosol]
Where:
  CYSTA = cystathionine
  PYR = pyruvate
  aminotransferase (LOC_OS11G35040.1) = any of Homologues of aminotransferase / tyrosine transaminase, T459_26536
  Homologues of aminotransferase / tyrosine transaminase = any of T459_30777, T459_13551, T459_20208, LOC107851104, LOC107878340, T459_24860, LOC107845345, LOC107878342, T459_33238
Followed by: step 2, step 3

2. 5-methyltetrahydropteroyltriglutamate--homocysteine S-methyltransferase
Equation: LHCYS + 5-methyltetrahydropteroyltri-L-glutamate -> L-Met + tetrahydropteroyltri-L-glutamate
Compartment: cytosol
Enzyme or catalyst: Homologues of 5-methyltetrahydropteroyltriglutamate--homocysteine methyltransferase (LOC_OS12G42876.1), 5-methyltetrahydropteroyltriglutamate-homocysteine S-methyltransferase activity (EC 2.1.1.14)
Where:
  LHCYS = L-homocysteine
  5-methyltetrahydropteroyltri-L-glutamate = 5-methyltetrahydropteroyltri-L-glutamic acid
  L-Met = L-methionine zwitterion
  tetrahydropteroyltri-L-glutamate = tetrahydropteroyltri-L-glutamic acid
  Homologues of 5-methyltetrahydropteroyltriglutamate--homocysteine methyltransferase (LOC_OS12G42876.1) = any of T459_26355, T459_01882
Leads on, in another pathway, to: Methionine adenosyltransferase (in Methionine salvage pathway)

3. S-methyl-L-methionine+L-homocysteine->L-methionine
Equation: LHCYS + SMM -> L-Met
Compartment: cytosol
Enzyme or catalyst: Homologues of homocysteine S-methyltransferase protein (LOC_OS12G41390.1), S-adenosylmethionine-homocysteine S-methyltransferase activity (EC 2.1.1.10)
Where:
  SMM = S-methyl-L-methionine zwitterion
  Homologues of homocysteine S-methyltransferase protein (LOC_OS12G41390.1) = any of T459_23205, LOC107864144
Follows, from another pathway: Methionine S-methyltransferase (in S-methylmethionine cycle)
Leads on, in another pathway, to: Methionine S-methyltransferase (in S-methylmethionine cycle)

4. homoserine kinase
Equation: homoserine + ATP -> O-phospho-L-homoserine + ADP
Compartment: plastid stroma
Enzyme or catalyst: LOC124894880 [cytosol], homoserine kinase activity (EC 2.7.1.39)
Where:
  homoserine = L-homoserine
Follows, from another pathway: homoserine dehydrogenase (in Homoserine biosynthesis)
Leads on, in another pathway, to: threonine synthase (in Threonine biosynthesis from homoserine)

5. homocysteine S-methyltransferase
Equation: LHCYS + AdoMet -> AdoHcy + L-Met
Compartment: cytosol
Enzyme or catalyst: Homologues of homocysteine S-methyltransferase protein (LOC_OS12G41390.1)
Where:
  AdoMet = S-adenosyl-L-methionine zwitterion
  AdoHcy = S-adenosyl-L-homocysteine zwitterion

Members (15): LOC107845345, LOC107851104, LOC107864144, LOC107878340, LOC107878342, LOC124894880, T459_01882, T459_13551, T459_20208, T459_23205, T459_24860, T459_26355, T459_26536, T459_30777, T459_33238